Protein modification > glycosylation > N-linked glycosylation > dolichol-phosphate-linked oligosaccharide precursor assembly
Populus trichocarpa, MapMan bin assignment (PLAZA 5.0)

Identifier: 18.1.1.4
Parent bin: Protein modification > glycosylation > N-linked glycosylation
Child terms with annotated genes: Protein modification > glycosylation > N-linked glycosylation > dolichol-phosphate-linked oligosaccharide precursor assembly > UDP-N-acetylglucosamine-phosphate transferase (ALG7) (2); Protein modification > glycosylation > N-linked glycosylation > dolichol-phosphate-linked oligosaccharide precursor assembly > alpha-1,3-glucosyltransferase (ALG8) (1); Protein modification > glycosylation > N-linked glycosylation > dolichol-phosphate-linked oligosaccharide precursor assembly > alpha-1,2 glucosyltransferase (ALG10) (1); Protein modification > glycosylation > N-linked glycosylation > dolichol-phosphate-linked oligosaccharide precursor assembly > flippase (RFT1) (2); Protein modification > glycosylation > N-linked glycosylation > dolichol-phosphate-linked oligosaccharide precursor assembly > ALG13-ALG14 UDP-N-acetylglucosamine transferase heterodimer (4); Protein modification > glycosylation > N-linked glycosylation > dolichol-phosphate-linked oligosaccharide precursor assembly > beta-1,4-mannosyl-transferase (ALG1) (1); Protein modification > glycosylation > N-linked glycosylation > dolichol-phosphate-linked oligosaccharide precursor assembly > alpha-1,3/1,6-mannosyltransferase (ALG2) (2); Protein modification > glycosylation > N-linked glycosylation > dolichol-phosphate-linked oligosaccharide precursor assembly > alpha-1,2-mannosyltransferase (ALG11) (2); Protein modification > glycosylation > N-linked glycosylation > dolichol-phosphate-linked oligosaccharide precursor assembly > alpha-1,6 mannosyltransferase (ALG12) (1); Protein modification > glycosylation > N-linked glycosylation > dolichol-phosphate-linked oligosaccharide precursor assembly > alpha-1,3-mannosyltransferase (ALG3) (1); Protein modification > glycosylation > N-linked glycosylation > dolichol-phosphate-linked oligosaccharide precursor assembly > alpha-1,2-mannosyltransferase (ALG9) (1); Protein modification > glycosylation > N-linked glycosylation > dolichol-phosphate-linked oligosaccharide precursor assembly > alpha-1,3-glucosyltransferase (ALG6) (2)

Protein modification > glycosylation > N-linked glycosylation > dolichol-phosphate-linked oligosaccharide precursor assembly > UDP-N-acetylglucosamine-phosphate transferase (ALG7) (2):
- LOC7458952 (uncharacterized LOC7458952)
- LOC7496109 (uncharacterized LOC7496109)

Protein modification > glycosylation > N-linked glycosylation > dolichol-phosphate-linked oligosaccharide precursor assembly > alpha-1,3-glucosyltransferase (ALG8) (1):
- LOC18105112 (probable dolichyl pyrophosphate Glc1Man9GlcNAc2 alpha-1,3-glucosyltransferase)

Protein modification > glycosylation > N-linked glycosylation > dolichol-phosphate-linked oligosaccharide precursor assembly > alpha-1,2 glucosyltransferase (ALG10) (1):
- LOC18099975 (dol-P-Glc:Glc(2)Man(9)GlcNAc(2)-PP-Dol alpha-1,2-glucosyltransferase)

Protein modification > glycosylation > N-linked glycosylation > dolichol-phosphate-linked oligosaccharide precursor assembly > flippase (RFT1) (2):
LOC18094023 LOC18097008

Protein modification > glycosylation > N-linked glycosylation > dolichol-phosphate-linked oligosaccharide precursor assembly > ALG13-ALG14 UDP-N-acetylglucosamine transferase heterodimer (4):
LOC18098809 LOC7473871 LOC7496816 Potri.002G170700

Protein modification > glycosylation > N-linked glycosylation > dolichol-phosphate-linked oligosaccharide precursor assembly > beta-1,4-mannosyl-transferase (ALG1) (1):
LOC18095521

Protein modification > glycosylation > N-linked glycosylation > dolichol-phosphate-linked oligosaccharide precursor assembly > alpha-1,3/1,6-mannosyltransferase (ALG2) (2):
LOC7472343 Potri.001G393000

Protein modification > glycosylation > N-linked glycosylation > dolichol-phosphate-linked oligosaccharide precursor assembly > alpha-1,2-mannosyltransferase (ALG11) (2):
LOC7454543 Potri.015G093000

Protein modification > glycosylation > N-linked glycosylation > dolichol-phosphate-linked oligosaccharide precursor assembly > alpha-1,6 mannosyltransferase (ALG12) (1):
- LOC7483803 (dol-P-Man:Man(7)GlcNAc(2)-PP-Dol alpha-1,6-mannosyltransferase)

Protein modification > glycosylation > N-linked glycosylation > dolichol-phosphate-linked oligosaccharide precursor assembly > alpha-1,3-mannosyltransferase (ALG3) (1):
- LOC7457948 (dol-P-Man:Man(5)GlcNAc(2)-PP-Dol alpha-1,3-mannosyltransferase)

Protein modification > glycosylation > N-linked glycosylation > dolichol-phosphate-linked oligosaccharide precursor assembly > alpha-1,2-mannosyltransferase (ALG9) (1):
- LOC7455950 (dol-P-Man:Man(6)GlcNAc(2)-PP-Dol alpha-1,2-mannosyltransferase)

Protein modification > glycosylation > N-linked glycosylation > dolichol-phosphate-linked oligosaccharide precursor assembly > alpha-1,3-glucosyltransferase (ALG6) (2):
LOC7477422, LOC18099501
